# Cell cycle organisation > mitosis and meiosis > sister chromatid separation > cohesin loading > SCC2-SCC4 adherin complex > adherin (SCC4)

Organism: Tarenaya hassleriana
Source: MapMan bin assignment (PLAZA 5.0)

Genes assigned to this bin (3):
- THA.LOC104798389
- THA.LOC104824654
- THA.LOC104824615

Identifier: 13.3.4.2.1.2
Parent bin: Cell cycle organisation > mitosis and meiosis > sister chromatid separation > cohesin loading > SCC2-SCC4 adherin complex
